superpathway of fatty acid biosynthesis II (plant)

Organism: Amaranthus hypochondriacus
Source: AhypochondriacusCyc enzyme list, placed on PMN pathways by enzyme name (computationally predicted pathway/genome database)

Identifier: PWY-5156
Pathway class: Fatty Acid Biosynthesis
Sub-pathways: palmitate biosynthesis II (bacteria and plants); oleate biosynthesis I (plants); fatty acid biosynthesis initiation I
Evidence in the reference record: computational

Summary (from the reference record of this pathway):
Fatty acid biosynthesis in plants mainly occurs in plastids, although mitochondria are also capable to synthesize fatty acids[PMID 14660674]. The active sites for fatty acid biosynthesis are photosynthetic leaf mesophyll cells, seeds, and oil-accumulating fruits. In plants, the initial condensation of an acetyl group and a malonyl group to give rise to acetoacetyl-ACP is carried out by the condensing enzyme isoform KAS III. The enzyme specifically uses the substrates acetyl-CoA and malonyl-ACP. There is no evidence for the existence, or physiological significance if exists, of a bacterial version of the initial condensation reaction, which utilizes acetyl-ACP and malonyl-ACP[PMID 12624762]. Acetoacetyl-ACP (a beta-ketoacyl-ACP) then enters the elongation cycle, composed of four reactions. One cycle extends the chain length of an acyl-ACP by two carbon units using malonyl-ACP as the carbon donor. The condensing enzyme isoforms KASI and KASII are responsible for elongation steps from C4 to C16, and from C16 to C18, respectively. Unlike their bacterial counterparts, plants KAS I and KAS II do not accept unsaturated acyl-ACP substrates. In most plants, the primary products of the fatty acid elongation cycle are 16:0-ACP and 18:0-ACP. The first double bond is then introduced to 18:0-ACP by delta9 18:0-ACP desaturase, which is ubiquitous to all plants. Additional double bonds are inserted to oleate and palmitate after they are incorporated into lipids (glycolipid desaturation, phospholipid desaturation). Plants also contain very long-chain fatty acids (chain length larger than 18). The additional chain elongation occurs via the very long chain fatty acid biosynthesis pathway (very long chain fatty acid biosynthesis I) located in the ER. Free fatty acids are released from acyl-ACPs and are exported out of plastids.

Steps:
[fatty acid biosynthesis initiation I]
1. acetyl-CoA + a [carboxyl-carrier protein dimer]-N6-carboxybiotinyl-L-lysine => malonyl-CoA + a [biotin carboxyl-carrier-protein dimer]-N6-biotinyl-L-lysine (EC 2.1.3.15; RXN0-5055)
   no enzyme is linked to this step in the database
2. malonyl-CoA + a soluble [acyl-carrier protein] => coenzyme A + a malonyl-[acp] (EC 2.3.1.39; MALONYL-COA-ACP-TRANSACYL-RXN)
   enzyme: [acyl-carrier-protein] S-malonyltransferase, encoded by AH022475
3. acetyl-CoA + a malonyl-[acp] + H+ => an acetoacetyl-[acp] + coenzyme A + CO2 (EC 2.3.1.180; 2.3.1.180-RXN)
   enzyme: beta-ketoacyl-ACP synthase, encoded by AH019095, AH003028
[palmitate biosynthesis II (bacteria and plants)]
4. an acetoacetyl-[acp] + NADPH + H+ => a (3R)-3-hydroxybutanoyl-[acp] + NADP+ (EC 1.1.1.100; RXN-9514)
   no enzyme is linked to this step in the database
5. a (3R)-3-hydroxybutanoyl-[acp] => H2O + a (2E)-but-2-enoyl-[acp] (EC 4.2.1.59; 4.2.1.58-RXN)
   no enzyme is linked to this step in the database
6. a (2E)-but-2-enoyl-[acp] + NADH + H+ => a butanoyl-[acp] + NAD+ (EC 1.3.1.9; RXN-9657)
   no enzyme is linked to this step in the database
7. a butanoyl-[acp] + a malonyl-[acp] + H+ => a 3-oxohexanoyl-[acp] + CO2 + a soluble [acyl-carrier protein] (EC 2.3.1.179, 2.3.1.41; RXN-9516)
   no enzyme is linked to this step in the database
8. a 3-oxohexanoyl-[acp] + NADPH + H+ => a (3R)-3-hydroxyhexanoyl-[acp] + NADP+ (EC 1.1.1.100; RXN-9518)
   no enzyme is linked to this step in the database
9. a (3R)-3-hydroxyhexanoyl-[acp] => a (2E)-hex-2-enoyl-[acp] + H2O (EC 4.2.1.59; RXN-9520)
   no enzyme is linked to this step in the database
10. a (2E)-hex-2-enoyl-[acp] + NADH + H+ => a hexanoyl-[acp] + NAD+ (EC 1.3.1.9; RXN-9658)
   no enzyme is linked to this step in the database
11. a hexanoyl-[acp] + a malonyl-[acp] + H+ => a 3-oxooctanoyl-[acp] + CO2 + a soluble [acyl-carrier protein] (EC 2.3.1.179, 2.3.1.41; RXN-9523)
   no enzyme is linked to this step in the database
12. a 3-oxooctanoyl-[acp] + NADPH + H+ => a (3R)-3-hydroxyoctanoyl-[acp] + NADP+ (EC 1.1.1.100; RXN-9524)
   no enzyme is linked to this step in the database
13. a (3R)-3-hydroxyoctanoyl-[acp] => a (2E)-oct-2-enoyl-[acp] + H2O (EC 4.2.1.59; 4.2.1.59-RXN)
   no enzyme is linked to this step in the database
14. a (2E)-oct-2-enoyl-[acp] + NADH + H+ => an octanoyl-[acp] + NAD+ (EC 1.3.1.9; RXN-9659)
   no enzyme is linked to this step in the database
15. an octanoyl-[acp] + a malonyl-[acp] + H+ => a 3-oxodecanoyl-[acp] + CO2 + a soluble [acyl-carrier protein] (EC 2.3.1.179, 2.3.1.41; RXN-9527)
   no enzyme is linked to this step in the database
16. a 3-oxodecanoyl-[acp] + NADPH + H+ => a (3R)-3-hydroxydecanoyl-[acp] + NADP+ (EC 1.1.1.100; RXN-9528)
   no enzyme is linked to this step in the database
17. a (3R)-3-hydroxydecanoyl-[acp] => a (2E)-dec-2-enoyl-[acp] + H2O (EC 4.2.1.59; RXN-9655)
   no enzyme is linked to this step in the database
18. a (2E)-dec-2-enoyl-[acp] + NADH + H+ => a decanoyl-[acp] + NAD+ (EC 1.3.1.9; RXN-9660)
   no enzyme is linked to this step in the database
19. a decanoyl-[acp] + a malonyl-[acp] + H+ => a 3-oxododecanoyl-[acp] + CO2 + a soluble [acyl-carrier protein] (EC 2.3.1.179, 2.3.1.41; RXN-9531)
   no enzyme is linked to this step in the database
20. a 3-oxododecanoyl-[acp] + NADPH + H+ => a (3R)-3-hydroxydodecanoyl-[acp] + NADP+ (EC 1.1.1.100; RXN-9532)
   no enzyme is linked to this step in the database
21. a (3R)-3-hydroxydodecanoyl-[acp] => a (2E)-dodec-2-enoyl-[acp] + H2O (EC 4.2.1.59; RXN-9533)
   no enzyme is linked to this step in the database
22. a (2E)-dodec-2-enoyl-[acp] + NADH + H+ => a dodecanoyl-[acp] + NAD+ (EC 1.3.1.9; RXN-9661)
   no enzyme is linked to this step in the database
23. a dodecanoyl-[acp] + a malonyl-[acp] + H+ => a 3-oxotetradecanoyl-[acp] + CO2 + a soluble [acyl-carrier protein] (EC 2.3.1.41, 2.3.1.179; RXN-9535)
   no enzyme is linked to this step in the database
24. a 3-oxotetradecanoyl-[acp] + NADPH + H+ => a (3R)-3-hydroxytetradecanoyl-[acp] + NADP+ (EC 1.1.1.100; RXN-9536)
   no enzyme is linked to this step in the database
25. a (3R)-3-hydroxytetradecanoyl-[acp] => a (2E)-tetradec-2-enoyl-[acp] + H2O (EC 4.2.1.59; RXN-9537)
   no enzyme is linked to this step in the database
26. a (2E)-tetradec-2-enoyl-[acp] + NADH + H+ => a myristoyl-[acp] + NAD+ (EC 1.3.1.9; RXN-9662)
   no enzyme is linked to this step in the database
27. a myristoyl-[acp] + a malonyl-[acp] + H+ => a 3-oxohexadecanoyl-[acp] + CO2 + a soluble [acyl-carrier protein] (EC 2.3.1.179, 2.3.1.41; RXN-9539)
   no enzyme is linked to this step in the database
28. a 3-oxohexadecanoyl-[acp] + NADPH + H+ => a (3R)-3-hydroxyhexadecanoyl-[acp] + NADP+ (EC 1.1.1.100; RXN-9540)
   no enzyme is linked to this step in the database
29. a (3R)-3-hydroxyhexadecanoyl-[acp] => H2O + a (2E)-hexadec-2-enoyl-[acp] (EC 4.2.1.59; 4.2.1.61-RXN)
   no enzyme is linked to this step in the database
30. a (2E)-hexadec-2-enoyl-[acp] + NADH + H+ => a palmitoyl-[acp] + NAD+ (EC 1.3.1.9; RXN-9663)
   no enzyme is linked to this step in the database
31. a palmitoyl-[acp] + H2O => palmitate + a soluble [acyl-carrier protein] + H+ (EC 3.1.2.14; RXN-9549)
   no enzyme is linked to this step in the database
32. palmitate + coenzyme A + ATP => palmitoyl-CoA + diphosphate + AMP (EC 6.2.1.3; RXN-9623)
   enzyme: palmitate-CoA ligase, encoded by AH000118, AH001862, AH018086, AH017664, AH011319, AH007557, AH009570, AH008872, AH002724
33. a dodecanoyl-[acp] + H2O => a soluble [acyl-carrier protein] + laurate + H+ (EC 3.1.2.21; 3.1.2.21-RXN)
   no enzyme is linked to this step in the database
   follows step 22
34. laurate + coenzyme A + ATP => lauroyl-CoA + diphosphate + AMP (EC 6.2.1.2, 6.2.1.3; RXN-16393)
   no enzyme is linked to this step in the database
[stearate biosynthesis II (bacteria and plants)]
35. a palmitoyl-[acp] + malonyl-CoA + H+ => a 3-oxooctadecanoyl-[acp] + CO2 + coenzyme A (EC 2.3.1.41; RXN-9632)
36. a 3-oxooctadecanoyl-[acp] + NADPH + H+ => a (3R)-3-hydroxyoctadecanoyl-[acp] + NADP+ (EC 1.1.1.100; RXN-9633)
37. a (3R)-3-hydroxyoctadecanoyl-[acp] => a (2E)-octadec-2-enoyl-[acp] + H2O (EC 4.2.1.59; RXN-9634)
38. a (2E)-octadec-2-enoyl-[acp] + NADH + H+ => a stearoyl-[acp] + NAD+ (EC 1.3.1.9; RXN-9635)
39. a stearoyl-[acp] + H2O => stearate + a soluble [acyl-carrier protein] + H+ (EC 3.1.2.14; RXN-9548)
40. stearate + coenzyme A + ATP => stearoyl-CoA + AMP + diphosphate (EC 6.2.1.3; RXN-16380)
[oleate biosynthesis I (plants)]
41. a stearoyl-[acp] + 2 reduced ferredoxin [iron-sulfur] cluster + dioxygen + 2 H+ => an oleoyl-[acp] + 2 oxidized ferredoxin [iron-sulfur] cluster + 2 H2O (EC 1.14.19.2; RXN-7903)
   enzyme: stearoyl-[acyl-carrier-protein] 9-desaturase, encoded by AH011115, AH007475, AH020041
42. an oleoyl-[acp] + H2O => a soluble [acyl-carrier protein] + oleate + H+ (EC 3.1.2.14; 3.1.2.14-RXN)
   enzyme: Oleoyl-[acyl-carrier-protein] hydrolase, encoded by AH013299, AH013109, AH022139, AH014156, AH020817, AH017254
43. oleate + coenzyme A + ATP => oleoyl-CoA + AMP + diphosphate (EC 6.2.1.3; RXN-9644)
   enzyme: acyl-CoA synthetase, encoded by AH000118, AH001862, AH018086, AH017664, AH011319, AH007557, AH009570, AH008872, AH002724

Genes (21): AH022475, AH019095, AH003028, AH000118, AH001862, AH018086, AH017664, AH011319, AH007557, AH009570, AH008872, AH002724, AH011115, AH007475, AH020041, AH013299, AH013109, AH022139, AH014156, AH020817, AH017254
